Lipoprotein biosynthesis (N-acyl transfer) in Ramlibacter rhizophilus

Class: Protein modification. Proteins placed by automatic annotation (unreviewed entries).

Member: apolipoprotein N-acyltransferase (EC 2.3.1.269). Genes: lnt (EZ242_09940, A0A4Z0BJG6)
  N-terminal S-1,2-diacyl-sn-glyceryl-L-cysteinyl-[lipoprotein] + a glycerophospholipid = N-acyl-S-1,2-diacyl-sn-glyceryl-L-cysteinyl-[lipoprotein] + a 2-acyl-sn-glycero-3-phospholipid + H(+) [RHEA:48228]
